Organism: Elaeis guineensis
Source: MapMan bin assignment (PLAZA 5.0)

Genes assigned to this bin (20):
p5.00_sc00001_p0460 p5.00_sc00002_p0175 p5.00_sc00003_p0128 p5.00_sc00006_p0065 p5.00_sc00012_p0036 p5.00_sc00019_p0030 p5.00_sc00023_p0138 p5.00_sc00034_p0159 p5.00_sc00037_p0160 p5.00_sc00055_p0009 p5.00_sc00068_p0044 p5.00_sc00087_p0040 p5.00_sc00092_p0022 p5.00_sc00116_p0053 p5.00_sc00130_p0003 p5.00_sc00220_p0033 p5.00_sc00389_p0033 p5.00_sc00772_p0004 p5.00_sc00822_p0001 p5.00_sc02795_p0001

MapMan bin: Protein modification > phosphorylation > AGC protein kinase superfamily > protein kinase (AGC-VIII)
Identifier: 18.4.6.5
Parent bin: Protein modification > phosphorylation > AGC protein kinase superfamily
